Organism: Fragaria vesca
Source: MapMan bin assignment (PLAZA 5.0)

Genes assigned to this bin (2):
- FvH4_4g01140
- FvH4_4g01130

MapMan bin: Amino acid metabolism > biosynthesis > aspartate family > aspartate-derived amino acids > methionine > salvage pathway > acireductone dioxygenase (ARD)
Identifier: 4.1.2.2.6.4.5
Parent bin: Amino acid metabolism > biosynthesis > aspartate family > aspartate-derived amino acids > methionine > salvage pathway
